Organism: Coffea canephora
Source: MapMan bin assignment (PLAZA 5.0)

Hydrolase (1):
Cc01_g15640

Hydrolase (3):
Cc11_g04870 Cc01_g05720 Cc08_g11880

Subgroup 3 (1):
Cc01_g11690

MapMan bin: Protein homeostasis > ubiquitin-proteasome system > ubiquitin-fold protein deconjugation > RUB deconjugation > deneddylase activities
Identifier: 19.2.3.3.2
Parent bin: Protein homeostasis > ubiquitin-proteasome system > ubiquitin-fold protein deconjugation > RUB deconjugation
Child terms with annotated genes: Protein homeostasis > ubiquitin-proteasome system > ubiquitin-fold protein deconjugation > RUB deconjugation > deneddylase activities > hydrolase (UCH1/2) (1); Protein homeostasis > ubiquitin-proteasome system > ubiquitin-fold protein deconjugation > RUB deconjugation > deneddylase activities > hydrolase (UCH3) (3); Protein homeostasis > ubiquitin-proteasome system > ubiquitin-fold protein deconjugation > RUB deconjugation > deneddylase activities > deneddylase (DEN1) (1)
